Glyoxylate and dicarboxylate metabolism in Cyclobacterium halophilum IBRC M 10761
Subsystem of EMBL GEMs Cyclobacterium halophilum IBRC M 10761, a genome-scale metabolic model of Cyclobacterium halophilum IBRC M 10761. It holds 3 reactions and 4 genes.
The model file names no subsystems; reactions are grouped by the subsystem or pathway that their identifiers have in BiGG, VMH, KEGG or MetaCyc, so a group may be only a fragment of its pathway.

1. Glycolate oxidase (GLYCTO1), EC 1.1.3.15
   Glycolate + O2 → Glyoxylate + Hydrogen peroxide  (cytosol)
   Genes: WP_092168329.1

2. Glyoxylate oxidase (GLXO1)
   Glyoxylate + H2O + NAD+ → 2 H+ + NADH + Oxalate  (cytosol)
   Genes: WP_092169680.1 or WP_092177419.1

3. Glycine oxidase (GLYO1), EC 1.4.3.19, 1.4.3.3
   Glycine + H2O + O2 → Glyoxylate + Hydrogen peroxide + Ammonium  (cytosol)
   Genes: WP_092176718.1

Genes: WP_092169680.1, WP_092177419.1, WP_092168329.1, WP_092176718.1